Organism: Luminiphilus syltensis NOR5-1B. Proteins placed by automatic annotation (unreviewed entries).

Sub-pathway: FMN from riboflavin (ATP route)
Step 1 of 1: riboflavin kinase (EC 2.7.1.26); FAD synthase (EC 2.7.7.2). Genes: ribF (NOR51B_701, B8KX10)
  riboflavin + ATP = FMN + ADP + H(+) [RHEA:14357]
  FMN + ATP + H(+) = FAD + diphosphate [RHEA:17237]

Pathway: FMN biosynthesis (cofactor biosynthesis) in Luminiphilus syltensis NOR5-1B.
